Organism: Chthonomonas calidirosea T49. Proteins placed by automatic annotation (unreviewed entries).

Sub-pathway: heme O from protoheme
Step 1 of 1: heme o synthase (EC 2.5.1.141). Genes: ctaB (CCALI_01278, S0EXR9)
  heme b + (2E,6E)-farnesyl diphosphate + H2O = Fe(II)-heme o + diphosphate [RHEA:28070]

Pathway: heme O biosynthesis (porphyrin-containing compound metabolism) in Chthonomonas calidirosea T49.
